N(7)-methylguanine-tRNA biosynthesis in Micromonospora pallida

Class: tRNA modification. Proteins placed by automatic annotation (unreviewed entries).

Member: tRNA (guanine(46)-N(7))-methyltransferase (EC 2.1.1.33). Genes: trmB (GA0074692_3166, A0A1C6SR07)
  guanosine(46) in tRNA + S-adenosyl-L-methionine = N(7)-methylguanosine(46) in tRNA + S-adenosyl-L-homocysteine [RHEA:42708]
